Lipid IV(A) biosynthesis in Sinorhizobium medicae WSM419

Class: Glycolipid biosynthesis. Proteins placed by automatic annotation (unreviewed entries).

Sub-pathway: lipid IV(A) from (3R)-3-hydroxytetradecanoyl-[acyl-carrier-protein] and UDP-N-acetyl-alpha-D-glucosamine
Step 2 of 6: UDP-3-O-acyl-N-acetylglucosamine deacetylase (EC 3.5.1.108). Genes: lpxC (Smed_2073, A6UB76)
  a UDP-3-O-[(3R)-3-hydroxyacyl]-N-acetyl-alpha-D-glucosamine + H2O = a UDP-3-O-[(3R)-3-hydroxyacyl]-alpha-D-glucosamine + acetate [RHEA:67816]
